Fatty acid synthesis in Thermoanaerobacter pseudethanolicus ATCC 33223
Subsystem of AGORA2 Thermoanaerobacter pseudethanolicus ATCC 33223, a genome-scale metabolic model of Thermoanaerobacter pseudethanolicus ATCC 33223, version 2.01. It holds 87 reactions and 5 genes.

1. 3-oxoacyl-[acyl-carrier-protein] synthase (n-C10:0), EC 2.3.1.41
   H+ + Malonyl-[acyl-carrier protein] + Octanoyl-ACP (n-C8:0ACP) => 3-Oxodecanoyl-[acyl-carrier protein] + acyl carrier protein + CO2  (cytosol)
   Genes: TETH39_RS06560 and TETH39_RS06535
   MetaNetX MNXR81380

2. 3-oxoacyl-[acyl-carrier-protein] reductase (n-C10:0), EC 1.1.1.100
   3-Oxodecanoyl-[acyl-carrier protein] + H+ + NADPH <=> (R)-3-Hydroxydecanoyl-[acyl-carrier protein] + NADP+  (cytosol)
   Genes: TETH39_RS11125 or TETH39_RS06545
   MetaNetX MNXR68183

3. 10-methyl-undecanoyl-ACPmalonyl-[acyl-carrier-protein] C-acyltransferase (decarboxylating), EC 2.3.1.41
   10-methyl-undecanoyl-ACP + H+ + Malonyl-[acyl-carrier protein] => 12-methyl-3-oxo-tridecanoyl-ACP + acyl carrier protein + CO2  (cytosol)
   Genes: TETH39_RS06535 and TETH39_RS06560
   MetaNetX MNXR47572

4. 12-methyl-3-oxo-tridecanoyl-ACPNADP+ oxidoreductase, EC 1.1.1.100
   12-methyl-3-oxo-tridecanoyl-ACP + H+ + NADPH <=> 12-methyl-3-hydroxy-tridecanoyl-ACP + NADP+  (cytosol)
   Genes: TETH39_RS06545 or TETH39_RS11125
   MetaNetX MNXR27700

5. 3-oxoacyl-[acyl-carrier-protein] synthase (n-C12:0), EC 2.3.1.41
   Decanoyl-ACP (n-C10:0ACP) + H+ + Malonyl-[acyl-carrier protein] => 3-Oxododecanoyl-[acyl-carrier protein] + acyl carrier protein + CO2  (cytosol)
   Genes: TETH39_RS06560 and TETH39_RS06535
   MetaNetX MNXR81381

6. 3-oxoacyl-[acyl-carrier-protein] reductase (n-C12:0), EC 1.1.1.100
   3-Oxododecanoyl-[acyl-carrier protein] + H+ + NADPH <=> (R)-3-Hydroxydodecanoyl-[acyl-carrier protein] + NADP+  (cytosol)
   Genes: TETH39_RS11125 or TETH39_RS06545
   MetaNetX MNXR68184

7. 12-methyl-tridecanoyl-ACPmalonyl-[acyl-carrier-protein] C-acyltransferase (decarboxylating), EC 2.3.1.41
   12-methyl-tridecanoyl-ACP + H+ + Malonyl-[acyl-carrier protein] => 14-methyl-3-oxo-pentadecanoyl-ACP + acyl carrier protein + CO2  (cytosol)
   Genes: TETH39_RS06560 and TETH39_RS06535
   MetaNetX MNXR47573

8. 14-methyl-3-oxo-pentadecanoyl-ACPNADP+ oxidoreductase, EC 1.1.1.100
   14-methyl-3-oxo-pentadecanoyl-ACP + H+ + NADPH <=> 14-methyl-3-hydroxy-pentadecanoyl-ACP + NADP+  (cytosol)
   Genes: TETH39_RS11125 or TETH39_RS06545
   MetaNetX MNXR27704

9. 3-oxoacyl-[acyl-carrier-protein] synthase (n-C14:0), EC 2.3.1.41
   Dodecanoyl-ACP (n-C12:0ACP) + H+ + Malonyl-[acyl-carrier protein] => 3-Oxotetradecanoyl-[acyl-carrier protein] + acyl carrier protein + CO2  (cytosol)
   Genes: TETH39_RS06535 and TETH39_RS06560
   MetaNetX MNXR81382

10. 3-oxoacyl-[acyl-carrier-protein] reductase (n-C14:0), EC 1.1.1.100
   3-Oxotetradecanoyl-[acyl-carrier protein] + H+ + NADPH <=> (R)-3-Hydroxytetradecanoyl-[acyl-carrier protein] + NADP+  (cytosol)
   Genes: TETH39_RS06545 or TETH39_RS11125
   MetaNetX MNXR68185

11. 3-oxoacyl-[acyl-carrier-protein] synthase (n-C16:0), EC 2.3.1.41
   H+ + Malonyl-[acyl-carrier protein] + Myristoyl-ACP (n-C14:0ACP) => 3-Oxohexadecanoyl-[acyl-carrier protein] + acyl carrier protein + CO2  (cytosol)
   Genes: TETH39_RS06535 and TETH39_RS06560
   MetaNetX MNXR81383

12. 3-oxoacyl-[acyl-carrier-protein] reductase (n-C16:0), EC 1.1.1.100
   3-Oxohexadecanoyl-[acyl-carrier protein] + H+ + NADPH <=> R-3-hydroxypalmitoyl-[acyl-carrier protein] + NADP+  (cytosol)
   Genes: TETH39_RS11125 or TETH39_RS06545
   MetaNetX MNXR68186

13. 3-oxoacyl-[acyl-carrier-protein] synthase (n-C18:0), EC 2.3.1.41
   H+ + Malonyl-[acyl-carrier protein] + Palmitoyl-ACP (n-C16:0ACP) => 3-Oxooctadecanoyl-[acyl-carrier protein] + acyl carrier protein + CO2  (cytosol)
   Genes: TETH39_RS06535 and TETH39_RS06560
   MetaNetX MNXR79893

14. 3-oxoacyl-[acyl-carrier-protein] reductase (n-C18:0), EC 1.1.1.100
   3-Oxooctadecanoyl-[acyl-carrier protein] + H+ + NADPH <=> (R)-3-Hydroxyoctadecanoyl-[acyl-carrier protein] + NADP+  (cytosol)
   Genes: TETH39_RS06545 or TETH39_RS11125
   MetaNetX MNXR27735

15. 2-methylpropionyl-ACPmalonyl-[acyl-carrier-protein] C-acyltransferase (decarboxylating), EC 2.3.1.41
   2-methylpropionyl-ACP,isobutyryl-ACP + H+ + Malonyl-[acyl-carrier protein] => 4-methyl-3-oxo-pentanoyl-ACP + acyl carrier protein + CO2  (cytosol)
   Genes: TETH39_RS06535 and TETH39_RS06560
   MetaNetX MNXR47568

16. 4-methyl-3-oxo-pentanoyl-ACPNADP+ oxidoreductase, EC 1.1.1.100
   4-methyl-3-oxo-pentanoyl-ACP + H+ + NADPH <=> 4-methyl-3-hydroxy-pentanoyl-ACP + NADP+  (cytosol)
   Genes: TETH39_RS11125 or TETH39_RS06545
   MetaNetX MNXR27684

17. 3-methylbutanoyl-ACPmalonyl-[acyl-carrier-protein] C-acyltransferase (decarboxylating), EC 2.3.1.41
   3-methylbutanoyl-ACP,isovaleryl-ACP + H+ + Malonyl-[acyl-carrier protein] => 5-methyl-3-oxo-hexanoyl-ACP + acyl carrier protein + CO2  (cytosol)
   Genes: TETH39_RS06535 and TETH39_RS06560
   MetaNetX MNXR47561

18. 5-methyl-3-oxo-hexanoyl-ACPNADP+ oxidoreductase, EC 1.1.1.100
   5-methyl-3-oxo-hexanoyl-ACP + H+ + NADPH <=> 5-methyl-3-hydroxy-hexanoyl-ACP + NADP+  (cytosol)
   Genes: TETH39_RS06545 or TETH39_RS11125
   MetaNetX MNXR27659

19. 5-methyl-3-hydroxy-hexanoyl-ACP hydro-lyase, EC 4.2.1.59
   5-methyl-3-hydroxy-hexanoyl-ACP => 5-methyl-trans-hex-2-enoyl-ACP + H2O  (cytosol)
   MetaNetX MNXR27660

20. 5mthex2eACP[c][e]:nad[c]P+ oxidoreductase (A-specific), EC 1.3.1.10
   5-methyl-trans-hex-2-enoyl-ACP + H+ + NADPH => 5-methyl-hexanoyl-ACP + NADP+  (cytosol)
   MetaNetX MNXR27661

21. 5-methyl-hexanoyl-ACPmalonyl-[acyl-carrier-protein] C-acyltransferase (decarboxylating), EC 2.3.1.41
   5-methyl-hexanoyl-ACP + H+ + Malonyl-[acyl-carrier protein] => 7-methyl-3-oxo-octanoyl-ACP + acyl carrier protein + CO2  (cytosol)
   Genes: TETH39_RS06535 and TETH39_RS06560
   MetaNetX MNXR47562

22. 7-methyl-3-oxo-octanoyl-ACPNADP+ oxidoreductase, EC 1.1.1.100
   7-methyl-3-oxo-octanoyl-ACP + H+ + NADPH <=> 7-methyl-3-hydroxy-octanoyl-ACP + NADP+  (cytosol)
   Genes: TETH39_RS11125 or TETH39_RS06545
   MetaNetX MNXR27663

23. 7-methyl-3-hydroxy-octanoyl-ACP hydro-lyase, EC 4.2.1.59
   7-methyl-3-hydroxy-octanoyl-ACP => 7-methyl-trans-oct-2-enoyl-ACP + H2O  (cytosol)
   MetaNetX MNXR27664

24. 7mtoct2eACP[c][e]:nad[c]P+ oxidoreductase (A-specific), EC 1.3.1.10
   7-methyl-trans-oct-2-enoyl-ACP + H+ + NADPH => 7-methyl-octanoyl-ACP + NADP+  (cytosol)
   MetaNetX MNXR27665

25. 7-methyl-octanoyl-ACPmalonyl-[acyl-carrier-protein] C-acyltransferase (decarboxylating), EC 2.3.1.41
   7-methyl-octanoyl-ACP + H+ + Malonyl-[acyl-carrier protein] => 9-methyl-3-oxo-decanoyl-ACP + acyl carrier protein + CO2  (cytosol)
   Genes: TETH39_RS06535 and TETH39_RS06560
   MetaNetX MNXR47563

26. 9-methyl-3-oxo-decanoyl-ACPNADP+ oxidoreductase, EC 1.1.1.100
   9-methyl-3-oxo-decanoyl-ACP + H+ + NADPH <=> 9-methyl-3-hydroxy-decanoyl-ACP + NADP+  (cytosol)
   Genes: TETH39_RS11125 or TETH39_RS06545
   MetaNetX MNXR27667

27. 9-methyl-3-hydroxy-decanoyl-ACP hydro-lyase, EC 4.2.1.59
   9-methyl-3-hydroxy-decanoyl-ACP => 9-methyl-trans-dec-2-enoyl-ACP + H2O  (cytosol)
   MetaNetX MNXR27668

28. 9-methyl-trans-dec-2-enoyl-ACPNAD+ oxidoreductase (A-specific), EC 1.3.1.9
   9-methyl-trans-dec-2-enoyl-ACP + H+ + NADH => 9-methyl-decanoyl-ACP + NAD+  (cytosol)
   MetaNetX MNXR27715

29. 9-methyl-decanoyl-ACPmalonyl-[acyl-carrier-protein] C-acyltransferase (decarboxylating), EC 2.3.1.41
   9-methyl-decanoyl-ACP + H+ + Malonyl-[acyl-carrier protein] => 11-methyl-3-oxo-dodecanoyl-ACP + acyl carrier protein + CO2  (cytosol)
   Genes: TETH39_RS06535 and TETH39_RS06560
   MetaNetX MNXR47564

30. 11-methyl-3-oxo-dodecanoyl-ACPNADP+ oxidoreductase, EC 1.1.1.100
   11-methyl-3-oxo-dodecanoyl-ACP + H+ + NADPH <=> 11-methyl-3-hydroxy-dodecanoyl-ACP + NADP+  (cytosol)
   Genes: TETH39_RS06545 or TETH39_RS11125
   MetaNetX MNXR27671

31. 11-methyl-3-hydroxy-dodecanoyl-ACP hydro-lyase, EC 4.2.1.59
   11-methyl-3-hydroxy-dodecanoyl-ACP => 11-methyl-trans-dodec-2-enoyl-ACP + H2O  (cytosol)
   MetaNetX MNXR27672

32. 11-methyl-trans-dodec-2-enoyl-ACPNAD+ oxidoreductase (A-specific), EC 1.3.1.9
   11-methyl-trans-dodec-2-enoyl-ACP + H+ + NADH => 11-methyl-dodecanoyl-ACP + NAD+  (cytosol)
   MetaNetX MNXR27716

33. 11-methyl-dodecanoyl-ACPmalonyl-[acyl-carrier-protein] C-acyltransferase (decarboxylating), EC 2.3.1.41
   11-methyl-dodecanoyl-ACP + H+ + Malonyl-[acyl-carrier protein] => 13-methyl-3-oxo-tetra-decanoyl-ACP + acyl carrier protein + CO2  (cytosol)
   Genes: TETH39_RS06535 and TETH39_RS06560
   MetaNetX MNXR47565

34. 13-methyl-3-oxo-tetra-decanoyl-ACPNADP+ oxidoreductase, EC 1.1.1.100
   13-methyl-3-oxo-tetra-decanoyl-ACP + H+ + NADPH <=> 13-methyl-3-hydroxy-tetra-decanoyl-ACP + NADP+  (cytosol)
   Genes: TETH39_RS06545 or TETH39_RS11125
   MetaNetX MNXR27675

35. 13-methyl-3-hydroxy-tetra-decanoyl-ACP hydro-lyase, EC 4.2.1.59
   13-methyl-3-hydroxy-tetra-decanoyl-ACP => 13-methyl-trans-tetra-dec-2-enoyl-ACP + H2O  (cytosol)
   MetaNetX MNXR27676

36. 13-methyl-trans-tetra-dec-2-enoyl-ACPNAD+ oxidoreductase (A-specific), EC 1.3.1.9
   13-methyl-trans-tetra-dec-2-enoyl-ACP + H+ + NADH => 13-methyl-tetra-decanoyl-ACP + NAD+  (cytosol)
   MetaNetX MNXR27717

37. 13-methyl-tetra-decanoyl-ACPmalonyl-[acyl-carrier-protein] C-acyltransferase (decarboxylating), EC 2.3.1.41
   13-methyl-tetra-decanoyl-ACP + H+ + Malonyl-[acyl-carrier protein] => 15-methyl-3-oxo-hexa-decanoyl-ACP + acyl carrier protein + CO2  (cytosol)
   Genes: TETH39_RS06535 and TETH39_RS06560
   MetaNetX MNXR47566

38. 15-methyl-3-oxo-hexa-decanoyl-ACPNADP+ oxidoreductase, EC 1.1.1.100
   15-methyl-3-oxo-hexa-decanoyl-ACP + H+ + NADPH <=> 15-methyl-3-hydroxy-hexa-decanoyl-ACP + NADP+  (cytosol)
   Genes: TETH39_RS06545 or TETH39_RS11125
   MetaNetX MNXR27679

39. 15-methyl-3-hydroxy-hexa-decanoyl-ACP hydro-lyase, EC 4.2.1.59
   15-methyl-3-hydroxy-hexa-decanoyl-ACP => 15-methyl-trans-hexa-dec-2-enoyl-ACP + H2O  (cytosol)
   MetaNetX MNXR27680

40. 15mtpalm2eACP[c][e]:nad[c]P+ oxidoreductase (A-specific), EC 1.3.1.10
   15-methyl-trans-hexa-dec-2-enoyl-ACP + H+ + NADPH => 15-methyl-hexa-decanoyl-ACP + NADP+  (cytosol)
   MetaNetX MNXR27681

41. 4-methyl-3-oxo-hexanoyl-ACPmalonyl-[acyl-carrier-protein] C-acyltransferase (decarboxylating), EC 2.3.1.41
   2-methylbutanoyl-ACP,2-methylbutyryl-ACP + H+ + Malonyl-[acyl-carrier protein] => 4-methyl-3-oxo-hexanoyl-ACP + acyl carrier protein + CO2  (cytosol)
   Genes: TETH39_RS06535 and TETH39_RS06560
   MetaNetX MNXR47554

42. 4-methyl-3-oxo-hexanoyl-ACPNADP+ oxidoreductase, EC 1.1.1.100
   4-methyl-3-oxo-hexanoyl-ACP + H+ + NADPH <=> 4-methyl-3-hydroxy-hexanoyl-ACP + NADP+  (cytosol)
   Genes: TETH39_RS06545 or TETH39_RS11125
   MetaNetX MNXR27634

43. 4-methyl-3-hydroxy-hexanoyl-ACP hydro-lyase, EC 4.2.1.59
   4-methyl-3-hydroxy-hexanoyl-ACP => 4-methyl-trans-hex-2-enoyl-ACP + H2O  (cytosol)
   MetaNetX MNXR27635

44. 4mthex2eACP[c][e]:nad[c]P+ oxidoreductase (A-specific), EC 1.3.1.10
   4-methyl-trans-hex-2-enoyl-ACP + H+ + NADPH => 4-methyl-hexanoyl-ACP + NADP+  (cytosol)
   MetaNetX MNXR27636

45. 4-methyl-hexanoyl-ACPmalonyl-[acyl-carrier-protein] C-acyltransferase (decarboxylating), EC 2.3.1.41
   4-methyl-hexanoyl-ACP + H+ + Malonyl-[acyl-carrier protein] => 6-methyl-3-oxo-octanoyl-ACP + acyl carrier protein + CO2  (cytosol)
   Genes: TETH39_RS06535 and TETH39_RS06560
   MetaNetX MNXR47555

46. 6-methyl-3-oxo-octanoyl-ACPNADP+ oxidoreductase, EC 1.1.1.100
   6-methyl-3-oxo-octanoyl-ACP + H+ + NADPH <=> 6-methyl-3-hydroxy-octanoyl-ACP + NADP+  (cytosol)
   Genes: TETH39_RS06545 or TETH39_RS11125
   MetaNetX MNXR27638

47. 6-methyl-3-hydroxy-octanoyl-ACP hydro-lyase, EC 4.2.1.59
   6-methyl-3-hydroxy-octanoyl-ACP => 6-methyl-trans-oct-2-enoyl-ACP + H2O  (cytosol)
   MetaNetX MNXR27639

48. 6-methyl-trans-oct-2-enoyl-ACPNAD+ oxidoreductase (A-specific), EC 1.3.1.9
   6-methyl-trans-oct-2-enoyl-ACP + H+ + NADH => 6-methyl-octanoyl-ACP + NAD+  (cytosol)
   MetaNetX MNXR27708

49. 6-methyl-octanoyl-ACPmalonyl-[acyl-carrier-protein] C-acyltransferase (decarboxylating), EC 2.3.1.41
   6-methyl-octanoyl-ACP + H+ + Malonyl-[acyl-carrier protein] => 8-methyl-3-oxo-decanoyl-ACP + acyl carrier protein + CO2  (cytosol)
   Genes: TETH39_RS06560 and TETH39_RS06535
   MetaNetX MNXR47556

50. 8-methyl-3-oxo-decanoyl-ACPNADP+ oxidoreductase, EC 1.1.1.100
   8-methyl-3-oxo-decanoyl-ACP + H+ + NADPH <=> 8-methyl-3-hydroxy-decanoyl-ACP + NADP+  (cytosol)
   Genes: TETH39_RS11125 or TETH39_RS06545
   MetaNetX MNXR27642

51. 8-methyl-3-hydroxy-decanoyl-ACP hydro-lyase, EC 4.2.1.59
   8-methyl-3-hydroxy-decanoyl-ACP => 8-methyl-trans-dec-2-enoyl-ACP + H2O  (cytosol)
   MetaNetX MNXR27643

52. 8-methyl-trans-dec-2-enoyl-ACPNAD+ oxidoreductase (A-specific), EC 1.3.1.9
   8-methyl-trans-dec-2-enoyl-ACP + H+ + NADH => 8-methyl-decanoyl-ACP + NAD+  (cytosol)
   MetaNetX MNXR27709

53. 8-methyl-decanoyl-ACPmalonyl-[acyl-carrier-protein] C-acyltransferase (decarboxylating), EC 2.3.1.41
   8-methyl-decanoyl-ACP + H+ + Malonyl-[acyl-carrier protein] => 10-methyl-3-oxo-dodecanoyl-ACP + acyl carrier protein + CO2  (cytosol)
   Genes: TETH39_RS06560 and TETH39_RS06535
   MetaNetX MNXR47557

54. 10-methyl-3-oxo-dodecanoyl-ACPNADP+ oxidoreductase, EC 1.1.1.100
   10-methyl-3-oxo-dodecanoyl-ACP + H+ + NADPH <=> 10-methyl-3-hydroxy-dodecanoyl-ACP + NADP+  (cytosol)
   Genes: TETH39_RS06545 or TETH39_RS11125
   MetaNetX MNXR27646

55. 10-methyl-3-hydroxy-dodecanoyl-ACP hydro-lyase, EC 4.2.1.59
   10-methyl-3-hydroxy-dodecanoyl-ACP => 10-methyl-trans-dodec-2-enoyl-ACP + H2O  (cytosol)
   MetaNetX MNXR27647

56. 10mtddec2eACP[c][e]:nad[c]P+ oxidoreductase (A-specific), EC 1.3.1.10
   10-methyl-trans-dodec-2-enoyl-ACP + H+ + NADPH => 10-methyl-dodecanoyl-ACP + NADP+  (cytosol)
   MetaNetX MNXR27648

57. 10-methyl-dodecanoyl-ACPmalonyl-[acyl-carrier-protein] C-acyltransferase (decarboxylating), EC 2.3.1.41
   10-methyl-dodecanoyl-ACP + H+ + Malonyl-[acyl-carrier protein] => 12-methyl-3-oxo-tetra-decanoyl-ACP + acyl carrier protein + CO2  (cytosol)
   Genes: TETH39_RS06535 and TETH39_RS06560
   MetaNetX MNXR47558

58. 12-methyl-3-oxo-tetra-decanoyl-ACPNADP+ oxidoreductase, EC 1.1.1.100
   12-methyl-3-oxo-tetra-decanoyl-ACP + H+ + NADPH <=> 12-methyl-3-hydroxy-tetra-decanoyl-ACP + NADP+  (cytosol)
   Genes: TETH39_RS11125 or TETH39_RS06545
   MetaNetX MNXR27650

59. 12-methyl-3-hydroxy-tetra-decanoyl-ACP hydro-lyase, EC 4.2.1.59
   12-methyl-3-hydroxy-tetra-decanoyl-ACP => 12-methyl-trans-tetra-dec-2-enoyl-ACP + H2O  (cytosol)
   MetaNetX MNXR27651

60. 12-methyl-trans-tetra-dec-2-enoyl-ACPNAD+ oxidoreductase (A-specific), EC 1.3.1.9
   12-methyl-trans-tetra-dec-2-enoyl-ACP + H+ + NADH => 12-methyl-tetra-decanoyl-ACP + NAD+  (cytosol)
   MetaNetX MNXR27711

61. 12-methyl-tetra-decanoyl-ACPmalonyl-[acyl-carrier-protein] C-acyltransferase (decarboxylating), EC 2.3.1.41
   12-methyl-tetra-decanoyl-ACP + H+ + Malonyl-[acyl-carrier protein] => 14-methyl-3-oxo-hexa-decanoyl-ACP + acyl carrier protein + CO2  (cytosol)
   Genes: TETH39_RS06560 and TETH39_RS06535
   MetaNetX MNXR47559

62. 14-methyl-3-oxo-hexa-decanoyl-ACPNADP+ oxidoreductase, EC 1.1.1.100
   14-methyl-3-oxo-hexa-decanoyl-ACP + H+ + NADPH <=> 14-methyl-3-hydroxy-hexa-decanoyl-ACP + NADP+  (cytosol)
   Genes: TETH39_RS11125 or TETH39_RS06545
   MetaNetX MNXR27654

63. 14-methyl-3-hydroxy-hexa-decanoyl-ACP hydro-lyase, EC 4.2.1.59
   14-methyl-3-hydroxy-hexa-decanoyl-ACP => 14-methyl-trans-hexa-dec-2-enoyl-ACP + H2O  (cytosol)
   MetaNetX MNXR27655

64. 14mtpalm2eACP[c][e]:nad[c]P+ oxidoreductase (A-specific), EC 1.3.1.10
   14-methyl-trans-hexa-dec-2-enoyl-ACP + H+ + NADPH => 14-methyl-hexa-decanoyl-ACP + NADP+  (cytosol)
   MetaNetX MNXR27656

65. 4-methyl-pentanoyl-ACPmalonyl-[acyl-carrier-protein] C-acyltransferase (decarboxylating), EC 2.3.1.41
   4-methyl-pentanoyl-ACP + H+ + Malonyl-[acyl-carrier protein] => 6-methyl-3-oxo-heptanoyl-ACP + acyl carrier protein + CO2  (cytosol)
   Genes: TETH39_RS06560 and TETH39_RS06535
   MetaNetX MNXR47569

66. 6-methyl-3-oxo-heptanoyl-ACPNADP+ oxidoreductase, EC 1.1.1.100
   6-methyl-3-oxo-heptanoyl-ACP + H+ + NADPH <=> 6-methyl-3-hydroxy-heptanoyl-ACP + NADP+  (cytosol)
   Genes: TETH39_RS11125 or TETH39_RS06545
   MetaNetX MNXR27688

67. 3-oxoacyl-[acyl-carrier-protein] synthase (n-C6:0), EC 2.3.1.41
   Butyryl-ACP (n-C4:0ACP) + H+ + Malonyl-[acyl-carrier protein] => 3-Oxohexanoyl-[acyl-carrier protein] + acyl carrier protein + CO2  (cytosol)
   Genes: TETH39_RS06535 and TETH39_RS06560
   MetaNetX MNXR81385

68. 3-oxoacyl-[acyl-carrier-protein] reductase (n-C6:0), EC 1.1.1.100
   3-Oxohexanoyl-[acyl-carrier protein] + H+ + NADPH <=> (R)-3-Hydroxyhexanoyl-[acyl-carrier protein] + NADP+  (cytosol)
   Genes: TETH39_RS11125 or TETH39_RS06545
   MetaNetX MNXR68190

69. 6-methyl-heptanoyl-ACPmalonyl-[acyl-carrier-protein] C-acyltransferase (decarboxylating), EC 2.3.1.41
   6-methyl-heptanoyl-ACP + H+ + Malonyl-[acyl-carrier protein] => 8-methyl-3-oxo-nonanoyl-ACP + acyl carrier protein + CO2  (cytosol)
   Genes: TETH39_RS06560 and TETH39_RS06535
   MetaNetX MNXR47570

70. 8-methyl-3-oxo-nonanoyl-ACPNADP+ oxidoreductase, EC 1.1.1.100
   8-methyl-3-oxo-nonanoyl-ACP + H+ + NADPH <=> 8-methyl-3-hydroxy-nonanoyl-ACP + NADP+  (cytosol)
   Genes: TETH39_RS11125 or TETH39_RS06545
   MetaNetX MNXR27692

71. 3-oxoacyl-[acyl-carrier-protein] synthase (n-C8:0), EC 2.3.1.41
   H+ + Hexanoyl-ACP (n-C6:0ACP) + Malonyl-[acyl-carrier protein] => 3-Oxooctanoyl-[acyl-carrier protein] + acyl carrier protein + CO2  (cytosol)
   Genes: TETH39_RS06560 and TETH39_RS06535
   MetaNetX MNXR81386

72. 3-oxoacyl-[acyl-carrier-protein] reductase (n-C8:0), EC 1.1.1.100
   3-Oxooctanoyl-[acyl-carrier protein] + H+ + NADPH <=> (R)-3-Hydroxyoctanoyl-[acyl-carrier protein] + NADP+  (cytosol)
   Genes: TETH39_RS06545 or TETH39_RS11125
   MetaNetX MNXR68191

73. 8-methyl-nonanoyl-ACPmalonyl-[acyl-carrier-protein] C-acyltransferase (decarboxylating), EC 2.3.1.41
   8-methyl-nonanoyl-ACP + H+ + Malonyl-[acyl-carrier protein] => 10-methyl-3-oxo-undecanoyl-ACP + acyl carrier protein + CO2  (cytosol)
   Genes: TETH39_RS06535 and TETH39_RS06560
   MetaNetX MNXR47571

74. 10-methyl-3-oxo-undecanoyl-ACPNADP+ oxidoreductase, EC 1.1.1.100
   10-methyl-3-oxo-undecanoyl-ACP + H+ + NADPH <=> 10-methyl-3-hydroxy-undecanoyl-ACP + NADP+  (cytosol)
   Genes: TETH39_RS06545 or TETH39_RS11125
   MetaNetX MNXR27696

75. Fatty-Acid- Coenzyme A Ligase (Tetradecanoate), EC 6.2.1.3
   ATP + CoA + tetradecanoate (n-C14:0) => AMP + Diphosphate + Tetradecanoyl-CoA (n-C14:0CoA)  (cytosol)
   Genes: TETH39_RS02970

76. C160 Fatty Acid Activation, EC 6.2.1.3
   ATP + CoA + Hexadecanoate (n-C16:0) => AMP + Palmitoyl-CoA (n-C16:0CoA) + Diphosphate  (cytosol)
   Genes: TETH39_RS02970

77. Fatty-Acid- Coenzyme A Ligase (Hexadecenoate)
   ATP + CoA + Hexadecenoate (n-C16:1) <=> AMP + Hexadecenoyl-CoA (n-C16:1CoA) + Diphosphate  (cytosol)
   Genes: TETH39_RS02970
   MetaNetX MNXR99156

78. C180 Fatty Acid Activation, EC 6.2.1.3
   ATP + CoA + octadecanoate (n-C18:0) => AMP + Diphosphate + Stearoyl-CoA (n-C18:0CoA)  (cytosol)
   Genes: TETH39_RS02970

79. C181 Fatty Acid Activation, EC 6.2.1.3
   ATP + CoA + octadecenoate (n-C18:1) => AMP + Octadecenoyl-CoA (n-C18:1CoA) + Diphosphate  (cytosol)
   Genes: TETH39_RS02970

80. fatty-acid--CoA ligase (ANTEISO15), EC 6.2.1.3
   ATP + CoA + Fatty acid (Anteiso-C15:0) <=> fa4coa,Anteiso-C15:0 CoA Anteisopentadecanoyl-CoA + AMP + Diphosphate  (cytosol)
   Genes: TETH39_RS02970
   MetaNetX MNXR27602

81. fatty-acid--CoA ligase (ANTEISO17), EC 6.2.1.3
   ATP + CoA + Fatty acid (Anteiso-C17:0) <=> fa12coa,Anteiso-C17:0 CoA Anteisoheptadecanoyl-CoA + AMP + Diphosphate  (cytosol)
   Genes: TETH39_RS02970
   MetaNetX MNXR27605

82. fatty-acid--CoA ligase (ISO14), EC 6.2.1.3
   ATP + CoA + Fatty acid (Iso-C14:0) <=> AMP + fa1coa,Iso-C14:0 CoA Isotetradecanoyl-CoA + Diphosphate  (cytosol)
   Genes: TETH39_RS02970
   MetaNetX MNXR27601

83. fatty-acid--CoA ligase (ISO15), EC 6.2.1.3
   ATP + CoA + Fatty acid (Iso-C15:0) <=> AMP + fa3coa,Iso-C15:0 CoA Isopentadecanoyl-CoA + Diphosphate  (cytosol)
   Genes: TETH39_RS02970
   MetaNetX MNXR27603

84. fatty-acid--CoA ligase (ISO16), EC 6.2.1.3
   ATP + CoA + Fatty acid (iso-C16:0) <=> AMP + fa6coa,Iso-C16:0 CoA Isohexadecanoyl-CoA + Diphosphate  (cytosol)
   Genes: TETH39_RS02970
   MetaNetX MNXR27604

85. fatty-acid--CoA ligase (ISO17), EC 6.2.1.3
   ATP + CoA + Fatty acid (Iso-C17:0) <=> AMP + fa11coa, Iso-C17:0 CoA Isoheptadecanoyl-CoA + Diphosphate  (cytosol)
   Genes: TETH39_RS02970
   MetaNetX MNXR27606

86. beta-ketoacyl-ACP synthase, EC 2.3.1.41
   Acetyl-ACP + H+ + Malonyl-[acyl-carrier protein] => acyl carrier protein + Acetoacetyl-ACP + CO2  (cytosol)
   Genes: TETH39_RS06535 and TETH39_RS06560
   MetaNetX MNXR83172

87. 3-oxoacyl-[acyl-carrier-protein] reductase (n-C4:0), EC 1.1.1.100
   Acetoacetyl-ACP + H+ + NADPH <=> (3R)-3-Hydroxyacyl-[acyl-carrier protein] + NADP+  (cytosol)
   Genes: TETH39_RS06545 or TETH39_RS11125
   MetaNetX MNXR74285